A KEGG organism pathway
Organism: Sinirhodobacter sp. HNIBRBA609 (Prokaryotes > Bacteria > Alphaproteobacteria > Paenirhodobacter)
The steps and any description are KEGG's general ones. This genome's genes are matched to them by orthology.

[Reactions]
  1-Acyl-sn-glycerol 3-phosphate => Phosphatidate. Phosphatidate + CoA <=> 1-Acyl-sn-glycerol 3-phosphate + Acyl-CoA (R02241, EC 2.3.1.51). Catalysed by 1-acyl-sn-glycerol-3-phosphate acyltransferase: O5O51_01710.
  Glycerol => sn-Glycerol 3-phosphate. ATP + Glycerol <=> ADP + sn-Glycerol 3-phosphate (R00847, EC 2.7.1.30). Catalysed by glycerol kinase: glpK (O5O51_10280).
  Acyl phosphate + sn-Glycerol 3-phosphate => 1-Acyl-sn-glycerol 3-phosphate. Acyl phosphate + sn-Glycerol 3-phosphate <=> 1-Acyl-sn-glycerol 3-phosphate + Orthophosphate (R12241, EC 2.3.1.275). Catalysed by acyl phosphate:glycerol-3-phosphate acyltransferase: plsY (O5O51_01505).
  1,2-Diacyl-sn-glycerol => Phosphatidate. ATP + 1,2-Diacyl-sn-glycerol <=> ADP + Phosphatidate (R02240, EC 2.7.1.107). Catalysed by diacylglycerol kinase (ATP): O5O51_11875.
  D-Glyceraldehyde <=> D-Glycerate. D-Glyceraldehyde + NAD+ + H2O <=> D-Glycerate + NADH + H+ (R01752, EC 1.2.1.3). Catalysed by aldehyde dehydrogenase (NAD+): O5O51_02055, O5O51_12505, O5O51_14670.
  D-Glycerate => 2-Phospho-D-glycerate. D-Glycerate + ATP <=> 2-Phospho-D-glycerate + ADP (R08572, EC 2.7.1.165). Catalysed by glycerate 2-kinase: O5O51_03870.
  Acyl-[acyl-carrier protein] => Acyl phosphate. Acyl-[acyl-carrier protein] + Orthophosphate <=> Acyl phosphate + Acyl-carrier protein (R12240, EC 2.3.1.274). Catalysed by phosphate acyltransferase: plsX (O5O51_09125).

This pathway is Glycerolipid metabolism - Sinirhodobacter sp. HNIBRBA609.
KEGG pathway sinr00561
Class: Metabolism > Lipid metabolism
